Organism: Lonicera japonica
Source: MapMan bin assignment (PLAZA 5.0)

Thioredoxin reductase activities (4):
Lj9P634T19, Lj4A243G59, Lju124C43T7, Lj2A506G44

Peroxiredoxin activities (11):
Lj1A1048T27, Lj1P1065T44, Lj1P517T2, Lj1P517T3, Lj2P128T31, Lj3A1004T96, Lj4A919T43, Lj6A573T93, Lj6A576T58, Lj6A699T60, Lj7A656G58

Thioredoxin activities (17):
Lj1A1138T51, Lj1C578G15, Lj2A365T91, Lj3A1043T81, Lj3A940T58, Lj4A698T61, Lj4A801T42, Lj4C17T5, Lj5A109T74, Lj5A160G55, Lj6A807T85, Lj6P796T31, Lj7A401T73, Lj7A674G31, Lj9A465T68, Lj9A658G61, Lj9P400T45

Methionine sulfoxide reductase activities (8):
Lj2A474G39, Lj3C806G2, Lj9A472T89, Lj8A144T70, Lj2A466G44, Lj1A974G33, Lj5A224T63, Lj8A48T40

MapMan bin: Redox homeostasis > thiol-based redox regulation
Identifier: 10.4
Parent bin: Redox homeostasis
Child terms with annotated genes: Redox homeostasis > thiol-based redox regulation > thioredoxin reductase activities (4); Redox homeostasis > thiol-based redox regulation > peroxiredoxin activities (11); Redox homeostasis > thiol-based redox regulation > thioredoxin activities (17); Redox homeostasis > thiol-based redox regulation > methionine sulfoxide reductase activities (8)
